Treponema pallidum subsp. endemicum Iraq B
==========================================

Carbohydrate-active enzymes of this genome, by CAZy family (locus or protein name [GenBank protein]).
Taxonomy ID: 53436
Lineage: cellular organisms; Bacteria; Pseudomonadati; Spirochaetota; Spirochaetia; Treponematales; Treponemataceae; Treponema; Treponema pallidum
Glycoside Hydrolases (GH) in 5 proteins; GlycosylTransferases (GT) in 5 proteins; Carbohydrate-Binding Modules (CBM) in 7 proteins

GH23
  TENDIB_0043 [QBC41074.1]
GH23+CBM50+CBM50
  TENDIB_0623 [QBC41662.1]
GH57
  TENDIB_0358 [QBC41394.1]
  TENDIB_0147 [QBC41191.1]
GH63
  TENDIB_0931 [QBC41982.1]
GT26
  TENDIB_0275 (WecG) [QBC41319.1]
GT28
  TENDIB_0523 (MurG) [QBC41559.1]
GT51
  TENDIB_0705 (MrcA) [QBC41744.1]
GT119
  TENDIB_0501 (RodA) [QBC41538.1]
  TENDIB_0387 (FtsW) [QBC41426.1]
CBM50
  TENDIB_0155 [QBC41200.1]
  TENDIB_0706 [QBC41747.1]
  TENDIB_0042 [QBC41073.1]
  TENDIB_0259 [QBC41302.1]
CBM50+CBM50
  TENDIB_0444 [QBC41484.1]
  TENDIB_0864 [QBC41912.1]